A KEGG organism pathway
Organism: Chryseobacterium daecheongense (Prokaryotes > Bacteria > Bacteroidota > Chryseobacterium)
The steps and any description are KEGG's general ones. This genome's genes are matched to them by orthology.

Reaction sequence 1:
Step 1: alpha-D-Glucose => alpha-D-Glucose 6-phosphate. ATP + alpha-D-Glucose <=> ADP + alpha-D-Glucose 6-phosphate (R01786, EC 2.7.1.2). Catalysed by glucokinase: MUU74_16915; glucokinase: MUU74_05590.
Step 2: alpha-D-Glucose 6-phosphate <=> D-Fructose 6-phosphate (R13199, EC 5.3.1.9). Catalysed by glucose-6-phosphate isomerase: pgi (MUU74_06105).
Step 3: D-Fructose 6-phosphate => D-Fructose 1,6-bisphosphate. ATP + D-Fructose 6-phosphate <=> ADP + D-Fructose 1,6-bisphosphate (R00756, EC 2.7.1.11). Catalysed by 6-phosphofructokinase 1: pfkA (MUU74_08275).
Step 4: D-Fructose 1,6-bisphosphate <=> Glycerone phosphate + D-Glyceraldehyde 3-phosphate (R01068, EC 4.1.2.13). Catalysed by fructose-bisphosphate aldolase, class II: fbaA (MUU74_04835).
Step 5: Glycerone phosphate <=> D-Glyceraldehyde 3-phosphate. D-Glyceraldehyde 3-phosphate <=> Glycerone phosphate (R01015, EC 5.3.1.1). Catalysed by triosephosphate isomerase (TIM): tpiA (MUU74_16830).
Step 6: D-Glyceraldehyde 3-phosphate <=> 3-Phospho-D-glyceroyl phosphate. D-Glyceraldehyde 3-phosphate + Orthophosphate + NAD+ <=> 3-Phospho-D-glyceroyl phosphate + NADH + H+ (R01061, EC 1.2.1.12). Catalysed by glyceraldehyde 3-phosphate dehydrogenase (phosphorylating): gap (MUU74_08270).
Step 7: 3-Phospho-D-glyceroyl phosphate <=> 3-Phospho-D-glycerate. ATP + 3-Phospho-D-glycerate <=> ADP + 3-Phospho-D-glyceroyl phosphate (R01512, EC 2.7.2.3). Catalysed by phosphoglycerate kinase: MUU74_05125.
Step 8: 3-Phospho-D-glycerate <=> 2-Phospho-D-glycerate. 2-Phospho-D-glycerate <=> 3-Phospho-D-glycerate (R01518, EC 5.4.2.12). Catalysed by 2,3-bisphosphoglycerate-independent phosphoglycerate mutase: gpmI (MUU74_14515).
Step 9: 2-Phospho-D-glycerate <=> Phosphoenolpyruvate. 2-Phospho-D-glycerate <=> Phosphoenolpyruvate + H2O (R00658, EC 4.2.1.11). Catalysed by enolase 1/2/3: eno (MUU74_02960).
Step 10: Phosphoenolpyruvate => Pyruvate. ATP + Pyruvate <=> ADP + Phosphoenolpyruvate (R00200, EC 2.7.1.40). Catalysed by pyruvate kinase: pyk (MUU74_07455).

Reaction sequence 2:
Step 1: Oxaloacetate => Phosphoenolpyruvate. ATP + Oxaloacetate <=> ADP + Phosphoenolpyruvate + CO2 (R00341, EC 4.1.1.49). Catalysed by phosphoenolpyruvate carboxykinase (ATP): pckA (MUU74_03465), pckA (MUU74_16965), pckA (MUU74_17625).
Step 2: Phosphoenolpyruvate <=> 2-Phospho-D-glycerate. Reaction R00658 (eno), as in step 9 of reaction sequence 1.
Step 3: 2-Phospho-D-glycerate <=> 3-Phospho-D-glycerate. Reaction R01518 (gpmI), as in step 8 of reaction sequence 1.
Step 4: 3-Phospho-D-glycerate <=> 3-Phospho-D-glyceroyl phosphate. Reaction R01512 (MUU74_05125), as in step 7 of reaction sequence 1.
Step 5: 3-Phospho-D-glyceroyl phosphate <=> D-Glyceraldehyde 3-phosphate. Reaction R01061 (gap), as in step 6 of reaction sequence 1.
Step 6: D-Glyceraldehyde 3-phosphate <=> Glycerone phosphate. Reaction R01015 (tpiA), as in step 5 of reaction sequence 1.
Step 7: Glycerone phosphate + D-Glyceraldehyde 3-phosphate <=> D-Fructose 1,6-bisphosphate. Reaction R01068 (fbaA), as in step 4 of reaction sequence 1.
Step 8: D-Fructose 1,6-bisphosphate => D-Fructose 6-phosphate. D-Fructose 1,6-bisphosphate + H2O <=> D-Fructose 6-phosphate + Orthophosphate (R00762, EC 3.1.3.11). Catalysed by fructose-1,6-bisphosphatase I: fbp (MUU74_10285).

Reaction sequence 3:
Step 1: Pyruvate + Thiamin diphosphate => 2-(alpha-Hydroxyethyl)thiamine diphosphate. Pyruvate + Thiamin diphosphate <=> 2-(alpha-Hydroxyethyl)thiamine diphosphate + CO2 (R00014, EC 1.2.4.1). Catalysed by pyruvate dehydrogenase E1 component subunit alpha: pdhA (MUU74_14375); pyruvate dehydrogenase E1 component subunit beta: MUU74_08985.
Step 2: 2-(alpha-Hydroxyethyl)thiamine diphosphate + Enzyme N6-(lipoyl)lysine <=> [Dihydrolipoyllysine-residue acetyltransferase] S-acetyldihydrolipoyllysine + Thiamin diphosphate (R03270, EC 1.2.4.1). Catalysed by pyruvate dehydrogenase E1 component subunit alpha: pdhA; pyruvate dehydrogenase E1 component subunit beta: MUU74_08985.
Step 3: [Dihydrolipoyllysine-residue acetyltransferase] S-acetyldihydrolipoyllysine <=> Acetyl-CoA + Enzyme N6-(dihydrolipoyl)lysine. Acetyl-CoA + Enzyme N6-(dihydrolipoyl)lysine <=> CoA + [Dihydrolipoyllysine-residue acetyltransferase] S-acetyldihydrolipoyllysine (R02569, EC 2.3.1.12). Catalysed by pyruvate dehydrogenase E2 component (dihydrolipoyllysine-residue acetyltransferase): MUU74_14370.
  Alternative to steps 1-3: Pyruvate => Acetyl-CoA. Pyruvate + CoA + NAD+ <=> Acetyl-CoA + CO2 + NADH + H+ (R00209, EC 1.2.1.104). Catalysed by pyruvate dehydrogenase E1 component subunit alpha: pdhA; pyruvate dehydrogenase E1 component subunit beta: MUU74_08985; dihydrolipoyl dehydrogenase: lpdA (MUU74_11255), lpdA (MUU74_12500); pyruvate dehydrogenase E2 component (dihydrolipoyllysine-residue acetyltransferase): MUU74_14370.
Step 4: Enzyme N6-(dihydrolipoyl)lysine <=> Enzyme N6-(lipoyl)lysine. Enzyme N6-(dihydrolipoyl)lysine + NAD+ <=> Enzyme N6-(lipoyl)lysine + NADH + H+ (R07618, EC 1.8.1.4). Catalysed by dihydrolipoyl dehydrogenase: lpdA.

Further reactions:
  alpha-D-Glucose <=> beta-D-Glucose (R01602, EC 5.1.3.3). Catalysed by aldose 1-epimerase: MUU74_14995.
  beta-D-Glucose => beta-D-Glucose 6-phosphate. ATP + beta-D-Glucose <=> ADP + beta-D-Glucose 6-phosphate (R01600, EC 2.7.1.2). Catalysed by glucokinase: MUU74_16915; glucokinase: MUU74_05590.
  alpha-D-Glucose 6-phosphate <=> beta-D-Glucose 6-phosphate (R02739, EC 5.3.1.9). Catalysed by glucose-6-phosphate isomerase: pgi.
  alpha-D-Glucose 6-phosphate <=> beta-D-Fructose 6-phosphate (R02740, EC 5.3.1.9). Catalysed by glucose-6-phosphate isomerase: pgi.
  D-Glyceraldehyde 3-phosphate => 3-Phospho-D-glycerate. D-Glyceraldehyde 3-phosphate + NADP+ + H2O <=> 3-Phospho-D-glycerate + NADPH + H+ (R01058, EC 1.2.1.9). Catalysed by glyceraldehyde-3-phosphate dehydrogenase (NADP+): MUU74_11655.
  Acetate => Acetyl-CoA. ATP + Acetate + CoA <=> AMP + Diphosphate + Acetyl-CoA (R00235, EC 6.2.1.1). Catalysed by acetyl-CoA synthetase: acs (MUU74_15390).
  Acetaldehyde <=> Acetate. Acetaldehyde + NAD+ + H2O <=> Acetate + NADH + H+ (R00710, EC 1.2.1.3). Catalysed by aldehyde dehydrogenase (NAD+): MUU74_10950.
  D-Glucose 1-phosphate <=> alpha-D-Glucose 6-phosphate (R00959, EC 5.4.2.2). Catalysed by phosphoglucomutase: MUU74_13110.

The pathway described above: Glycolysis / Gluconeogenesis - Chryseobacterium daecheongense
KEGG pathway cdae00010
Class: Metabolism > Carbohydrate metabolism

Glycolysis is the process of converting glucose into pyruvate and generating small amounts of ATP (energy) and NADH (reducing power). It is a central pathway that produces important precursor metabolites: six-carbon compounds of glucose-6P and fructose-6P and three-carbon compounds of glycerone-P, glyceraldehyde-3P, glycerate-3P, phosphoenolpyruvate, and pyruvate. Acetyl-CoA, another important precursor metabolite, is produced by oxidative decarboxylation of pyruvate. When the enzyme genes of this pathway are examined in completely sequenced genomes, the reaction steps of three-carbon compounds from glycerone-P to pyruvate form a conserved core module, which is found in almost all organisms and which sometimes contains operon structures in bacterial genomes. Gluconeogenesis is a synthesis pathway of glucose from noncarbohydrate precursors. It is essentially a reversal of glycolysis with minor variations of alternative paths.

Modules complete in this genome:
  Glycolysis, core module involving three-carbon compounds (M00002)
  Gluconeogenesis, oxaloacetate => fructose-6P (M00003)
  Glycolysis (Embden-Meyerhof pathway), glucose => pyruvate (M00001)
  Pyruvate oxidation, pyruvate => acetyl-CoA (M00307)
